A KEGG organism pathway
Organism: Rhodobacteraceae bacterium SC52 (Prokaryotes > Bacteria > Alphaproteobacteria > unclassified Paracoccaceae)
Genes are placed on KEGG's reference pathway by orthology. The organism may not use every step.
Only part of this genome's gene assignments is listed here.

[Reactions]
di-trans,poly-cis-Undecaprenyl diphosphate => di-trans,poly-cis-Undecaprenyl phosphate. di-trans,poly-cis-Undecaprenyl diphosphate + H2O <=> di-trans,poly-cis-Undecaprenyl phosphate + Orthophosphate (R05627, EC 3.6.1.27). Catalysed by undecaprenyl-diphosphatase: G5B39_02750.
UDP-N-acetyl-alpha-D-glucosamine => UDP-2-acetamido-4-dehydro-2,6-dideoxyglucose. UDP-N-acetyl-alpha-D-glucosamine <=> UDP-2-acetamido-4-dehydro-2,6-dideoxyglucose + H2O (R10266, EC 4.2.1.135). Catalysed by UDP-N-acetylglucosamine 4,6-dehydratase: G5B39_16565.

The pathway described above: Teichoic acid biosynthesis - Rhodobacteraceae bacterium SC52
KEGG pathway faq00552
Class: Metabolism > Glycan biosynthesis and metabolism
